# Pavir.2NG429100 targets (part 1 of 2)

Organism: Panicum virgatum
Source: PlantRegMap

Genes with the motif in their promoter (1873):
Pavir.5NG178800, Pavir.2NG111000, Pavir.4KG303700, Pavir.1NG126400, Pavir.1KG372700, Pavir.1NG256600, Pavir.2KG373500, Pavir.5KG348800, Pavir.9NG825500, Pavir.2NG361300, Pavir.5KG732100, Pavir.9KG264200, Pavir.7KG173000, Pavir.1NG154500, Pavir.9KG370600, Pavir.5KG130900, Pavir.2KG086200, Pavir.3KG488300, Pavir.2NG276300, Pavir.6KG403500, Pavir.J504000, Pavir.9NG224100, Pavir.5KG135000, Pavir.6NG001700, Pavir.2KG572500,
Pavir.8NG335100, Pavir.2NG418300, Pavir.3NG261500, Pavir.4KG126600, Pavir.1NG548500, Pavir.5KG030700, Pavir.4KG277200, Pavir.5NG630100, Pavir.1KG118000, Pavir.5KG439400, Pavir.1KG327200, Pavir.2NG191300, Pavir.2KG464000, Pavir.5KG183700, Pavir.5KG477900, Pavir.4KG302200, Pavir.8KG332300, Pavir.8KG362800, Pavir.2NG262800, Pavir.9NG397200, Pavir.1NG219900, Pavir.6KG107700, Pavir.7NG137800, Pavir.4KG011300, Pavir.5NG263500,
Pavir.J599000, Pavir.4NG306000, Pavir.6KG071600, Pavir.2NG637400, Pavir.7KG393600, Pavir.1NG535400, Pavir.7KG136500, Pavir.7KG171600, Pavir.9NG228000, Pavir.9NG307100, Pavir.2KG111700, Pavir.4NG164600, Pavir.J391700, Pavir.4KG050700, Pavir.6NG268900, Pavir.7KG270500, Pavir.7KG013600, Pavir.1NG327100, Pavir.5KG358200, Pavir.9NG171800, Pavir.6NG193400, Pavir.7KG155600, Pavir.J599100, Pavir.3KG399500, Pavir.2KG016200,
Pavir.2KG439600, Pavir.J599600, Pavir.5NG392300, Pavir.2NG090300, Pavir.8KG249100, Pavir.5KG428000, Pavir.2KG325900, Pavir.2KG284600, Pavir.2KG058300, Pavir.7KG163300, Pavir.6KG189000, Pavir.7NG251600, Pavir.2KG461900, Pavir.1NG532300, Pavir.6NG186600, Pavir.7NG293300, Pavir.9NG819600, Pavir.5KG013100, Pavir.9KG559800, Pavir.2NG456700, Pavir.J519900, Pavir.5KG151400, Pavir.J147400, Pavir.1KG020600, Pavir.5KG259100,
Pavir.5KG055200, Pavir.6NG182500, Pavir.9NG169100, Pavir.5KG602600, Pavir.9NG006700, Pavir.1NG112600, Pavir.7KG358300, Pavir.8KG251300, Pavir.4KG087400, Pavir.3KG299400, Pavir.7KG163500, Pavir.8NG017100, Pavir.4NG010600, Pavir.9NG095100, Pavir.2NG180000, Pavir.5KG196000, Pavir.5NG040100, Pavir.2NG287600, Pavir.2KG157900, Pavir.9KG443200, Pavir.7KG221100, Pavir.5KG768000, Pavir.2NG110300, Pavir.1NG207100, Pavir.2KG242500,
Pavir.5NG369700, Pavir.3NG122100, Pavir.7NG148500, Pavir.5KG331800, Pavir.7NG291000, Pavir.1KG471500, Pavir.6NG144000, Pavir.1NG002700, Pavir.4NG119200, Pavir.J403200, Pavir.1NG547100, Pavir.2KG491300, Pavir.4NG199900, Pavir.4NG134100, Pavir.8NG141900, Pavir.7NG404200, Pavir.6KG351100, Pavir.9NG074300, Pavir.5NG227400, Pavir.6KG396000, Pavir.J175800, Pavir.9KG449100, Pavir.9NG815000, Pavir.2NG493300, Pavir.8NG268500,
Pavir.3KG099100, Pavir.4KG377400, Pavir.2KG244900, Pavir.2NG600500, Pavir.9NG397700, Pavir.2KG495300, Pavir.9KG409500, Pavir.3NG147500, Pavir.1KG518900, Pavir.6NG139200, Pavir.7NG447500, Pavir.J714400, Pavir.6KG102300, Pavir.5KG764400, Pavir.J017600, Pavir.J751400, Pavir.5KG659200, Pavir.4KG207000, Pavir.9NG638400, Pavir.1KG501700, Pavir.2KG587200, Pavir.5NG521200, Pavir.6KG264000, Pavir.6NG134000, Pavir.7KG277200,
Pavir.1NG109300, Pavir.7KG149600, Pavir.9NG130300, Pavir.2NG085500, Pavir.9NG396100, Pavir.9KG371300, Pavir.7KG070200, Pavir.2KG294800, Pavir.6KG389400, Pavir.5NG628400, Pavir.6KG279100, Pavir.8NG302300, Pavir.7NG189700, Pavir.6NG236600, Pavir.J697100, Pavir.1NG459800, Pavir.9NG637900, Pavir.1KG100900, Pavir.2KG492900, Pavir.1NG492400, Pavir.3NG031100, Pavir.5KG173000, Pavir.4KG049800, Pavir.7KG338400, Pavir.7KG133500,
Pavir.7KG258900, Pavir.4NG225200, Pavir.6KG280200, Pavir.J497600, Pavir.2KG060800, Pavir.9KG598200, Pavir.3NG159400, Pavir.2KG164300, Pavir.2NG524600, Pavir.4KG405600, Pavir.3NG260000, Pavir.9NG200400, Pavir.8KG050700, Pavir.J479300, Pavir.6NG013500, Pavir.9KG371400, Pavir.3KG577100, Pavir.5NG191800, Pavir.8KG168000, Pavir.6NG079300, Pavir.4NG043300, Pavir.J421300, Pavir.3NG097100, Pavir.3NG044600, Pavir.9KG404100,
Pavir.3KG534700, Pavir.8KG198400, Pavir.7NG231200, Pavir.5KG220600, Pavir.9NG669700, Pavir.9NG076700, Pavir.4KG058700, Pavir.1NG369400, Pavir.5NG548600, Pavir.9NG102200, Pavir.2KG377100, Pavir.1KG549700, Pavir.8KG166300, Pavir.7NG157300, Pavir.1NG529400, Pavir.4KG390400, Pavir.5NG128300, Pavir.3KG407200, Pavir.J349800, Pavir.J578600, Pavir.9NG383900, Pavir.2KG423200, Pavir.8KG271300, Pavir.9KG622700, Pavir.2NG384400,
Pavir.2NG251200, Pavir.1NG003700, Pavir.2NG294300, Pavir.8KG064500, Pavir.6KG214200, Pavir.7KG055500, Pavir.3KG319500, Pavir.3NG040000, Pavir.8KG131700, Pavir.8KG326200, Pavir.1NG556200, Pavir.8KG251800, Pavir.J602500, Pavir.3KG246600, Pavir.9KG010700, Pavir.9KG231900, Pavir.3KG298000, Pavir.2KG393500, Pavir.9NG441900, Pavir.3NG284200, Pavir.6KG011000, Pavir.J269100, Pavir.4KG241400, Pavir.J515600, Pavir.5NG134800,
Pavir.9KG542400, Pavir.8NG282400, Pavir.8KG355100, Pavir.8KG361400, Pavir.J628400, Pavir.9KG421400, Pavir.8NG221600, Pavir.2NG236800, Pavir.J394200, Pavir.1KG195900, Pavir.2NG034500, Pavir.7KG307200, Pavir.1NG056500, Pavir.4NG329200, Pavir.8NG343300, Pavir.9NG558400, Pavir.5KG010700, Pavir.4KG405200, Pavir.1KG385200, Pavir.7NG194200, Pavir.4NG105800, Pavir.2KG357300, Pavir.7KG222000, Pavir.6NG218100, Pavir.5NG173300,
Pavir.9KG286400, Pavir.6KG239700, Pavir.9KG310300, Pavir.5KG449100, Pavir.1NG307600, Pavir.4KG310600, Pavir.9KG295900, Pavir.8KG112700, Pavir.9NG498900, Pavir.7NG201700, Pavir.5KG232000, Pavir.9KG286700, Pavir.3KG533600, Pavir.5NG264100, Pavir.2KG426900, Pavir.3KG126400, Pavir.4NG127900, Pavir.1KG242200, Pavir.4NG321800, Pavir.1NG518000, Pavir.5NG356700, Pavir.6NG302300, Pavir.4KG352500, Pavir.5NG095100, Pavir.2NG620500,
Pavir.8NG030700, Pavir.9NG004200, Pavir.7KG029700, Pavir.7KG299100, Pavir.4NG235500, Pavir.9KG142200, Pavir.3KG509600, Pavir.3KG251200, Pavir.3NG023200, Pavir.9NG730900, Pavir.2KG012500, Pavir.5NG370100, Pavir.8NG165900, Pavir.7NG061500, Pavir.2KG102000, Pavir.9KG219300, Pavir.4KG375000, Pavir.1NG491500, Pavir.4NG096900, Pavir.6KG235100, Pavir.3KG152400, Pavir.4NG328200, Pavir.3KG160800, Pavir.8NG153700, Pavir.6NG370600,
Pavir.7KG083600, Pavir.5KG124100, Pavir.1KG161500, Pavir.5KG298600, Pavir.2NG622100, Pavir.6NG355400, Pavir.9KG201200, Pavir.6NG063900, Pavir.9KG468000, Pavir.9NG017300, Pavir.3KG560000, Pavir.2KG446700, Pavir.2NG234300, Pavir.1NG010900, Pavir.4NG018600, Pavir.3KG069200, Pavir.3NG160000, Pavir.3KG009200, Pavir.3KG318900, Pavir.4KG003300, Pavir.2KG572100, Pavir.4KG242200, Pavir.3KG235800, Pavir.5NG306400, Pavir.2KG021200,
Pavir.2NG327200, Pavir.4KG246000, Pavir.5NG259700, Pavir.6KG034900, Pavir.5KG547300, Pavir.1KG206500, Pavir.8NG073200, Pavir.1KG184100, Pavir.8NG125400, Pavir.3NG067100, Pavir.1KG087100, Pavir.9KG018700, Pavir.5NG412300, Pavir.2NG503600, Pavir.9NG369400, Pavir.J319000, Pavir.3NG089200, Pavir.9NG603400, Pavir.3NG021500, Pavir.J455100, Pavir.7NG043500, Pavir.7NG129100, Pavir.9KG156500, Pavir.7NG270700, Pavir.5NG178600,
Pavir.5KG482300, Pavir.9KG570600, Pavir.6NG076600, Pavir.9KG221900, Pavir.5NG456600, Pavir.2KG244400, Pavir.9KG428900, Pavir.2NG148800, Pavir.2KG334900, Pavir.5KG546600, Pavir.8KG114300, Pavir.6KG349600, Pavir.9NG603300, Pavir.J456400, Pavir.3KG432800, Pavir.8KG237200, Pavir.1KG554200, Pavir.J427900, Pavir.6KG401400, Pavir.2KG385700, Pavir.1KG347300, Pavir.1KG186100, Pavir.3NG171700, Pavir.J686100, Pavir.3KG287000,
Pavir.2KG002400, Pavir.7NG221000, Pavir.4KG392700, Pavir.7KG276200, Pavir.3KG557900, Pavir.6NG276400, Pavir.4NG003300, Pavir.9KG045700, Pavir.8KG275600, Pavir.1NG114800, Pavir.2KG125500, Pavir.J359700, Pavir.9KG012600, Pavir.6KG248800, Pavir.8NG092500, Pavir.5NG638500, Pavir.9KG342100, Pavir.5KG094900, Pavir.2NG631900, Pavir.1NG485300, Pavir.9KG543800, Pavir.6KG257600, Pavir.9NG122400, Pavir.9KG124400, Pavir.7NG000200,
Pavir.1KG330800, Pavir.7NG242800, Pavir.1KG065200, Pavir.J294000, Pavir.8KG067800, Pavir.8KG018700, Pavir.8KG352700, Pavir.3KG421900, Pavir.7KG366500, Pavir.2NG221700, Pavir.9NG489800, Pavir.5KG623400, Pavir.9NG642600, Pavir.5KG278800, Pavir.7KG080700, Pavir.3KG427300, Pavir.7NG436800, Pavir.5NG137500, Pavir.4NG320800, Pavir.4NG219500, Pavir.1NG104800, Pavir.1KG375000, Pavir.7NG047400, Pavir.1NG549700, Pavir.2KG383100,
Pavir.9NG641000, Pavir.8NG289800, Pavir.6NG121800, Pavir.3NG007400, Pavir.2NG104700, Pavir.7KG364800, Pavir.2NG231400, Pavir.5KG245100, Pavir.4KG096700, Pavir.3NG025000, Pavir.5KG747800, Pavir.8NG059500, Pavir.2NG564800, Pavir.3NG128700, Pavir.2KG273700, Pavir.6NG245500, Pavir.4KG172200, Pavir.7KG238300, Pavir.7NG424700, Pavir.2NG537200, Pavir.9KG448000, Pavir.9KG394300, Pavir.9NG425100, Pavir.5KG550400, Pavir.1NG374700,
Pavir.7NG227100, Pavir.6NG200000, Pavir.4KG109300, Pavir.1KG334700, Pavir.9KG564900, Pavir.1NG036000, Pavir.9KG187900, Pavir.4KG175000, Pavir.8KG362700, Pavir.3KG212200, Pavir.8KG283500, Pavir.3NG034500, Pavir.6NG102600, Pavir.4KG116600, Pavir.4KG039100, Pavir.J180900, Pavir.8KG300500, Pavir.2NG189800, Pavir.9NG634300, Pavir.1KG518200, Pavir.5NG073700, Pavir.2NG596500, Pavir.3KG535800, Pavir.9KG268100, Pavir.1NG275700,
Pavir.5KG655400, Pavir.9NG745500, Pavir.3NG138200, Pavir.8KG006200, Pavir.5KG004000, Pavir.7NG417300, Pavir.4NG279400, Pavir.7KG432400, Pavir.1NG181000, Pavir.J418800, Pavir.5KG474400, Pavir.5NG575800, Pavir.5NG443200, Pavir.3NG030400, Pavir.1KG514100, Pavir.7NG299000, Pavir.1KG210200, Pavir.5KG782000, Pavir.4NG173500, Pavir.1NG109200, Pavir.7NG417200, Pavir.9NG380300, Pavir.5KG650400, Pavir.3NG162300, Pavir.4KG058600,
Pavir.5KG422000, Pavir.9NG807800, Pavir.9KG274300, Pavir.9KG214100, Pavir.8KG196200, Pavir.8KG117100, Pavir.5KG723400, Pavir.5KG013000, Pavir.9NG270200, Pavir.6NG312400, Pavir.9NG456500, Pavir.3NG263600, Pavir.5KG275000, Pavir.3KG543600, Pavir.9KG264700, Pavir.2KG534300, Pavir.4NG338600, Pavir.7NG426800, Pavir.1KG020500, Pavir.5NG061900, Pavir.2NG281700, Pavir.7KG059900, Pavir.3NG126300, Pavir.J089300, Pavir.3KG091100,
Pavir.4NG065300, Pavir.9KG154300, Pavir.3NG126600, Pavir.1NG509300, Pavir.4NG001700, Pavir.4NG199200, Pavir.3NG287900, Pavir.5KG062500, Pavir.2NG267200, Pavir.4NG187100, Pavir.4NG215200, Pavir.4KG128800, Pavir.2NG477500, Pavir.J553100, Pavir.9NG009500, Pavir.J670100, Pavir.2NG189200, Pavir.7KG285400, Pavir.J361500, Pavir.9NG838300, Pavir.7KG090200, Pavir.3KG039500, Pavir.9NG661400, Pavir.9NG601700, Pavir.8KG285300,
Pavir.7NG416800, Pavir.8KG153200, Pavir.8KG397300, Pavir.9NG081600, Pavir.3NG086300, Pavir.9NG366800, Pavir.9KG092200, Pavir.1KG133000, Pavir.2KG535200, Pavir.9NG049700, Pavir.3KG510000, Pavir.3NG222200, Pavir.6KG160800, Pavir.4NG271400, Pavir.8KG115900, Pavir.4NG145400, Pavir.8NG140700, Pavir.1NG518100, Pavir.7NG444500, Pavir.J437000, Pavir.9KG355700, Pavir.7KG235700, Pavir.3KG571400, Pavir.3KG061400, Pavir.3NG034900,
Pavir.6KG416600, Pavir.3NG214600, Pavir.J250300, Pavir.3NG153500, Pavir.8KG290900, Pavir.1KG283400, Pavir.1NG270600, Pavir.1KG212700, Pavir.4KG356800, Pavir.7KG138800, Pavir.7KG331800, Pavir.7KG194200, Pavir.6NG204200, Pavir.9KG504800, Pavir.3NG320300, Pavir.4NG247500, Pavir.8NG222400, Pavir.3KG461700, Pavir.3NG264700, Pavir.J758200, Pavir.J294400, Pavir.7KG353000, Pavir.9NG726600, Pavir.2KG556500, Pavir.8KG102700,
Pavir.9KG073800, Pavir.1NG262600, Pavir.5NG632200, Pavir.2KG475600, Pavir.7NG431100, Pavir.5NG563100, Pavir.2NG391100, Pavir.1KG362800, Pavir.5KG238900, Pavir.5NG075000, Pavir.J378600, Pavir.5KG413000, Pavir.2KG024400, Pavir.3KG360800, Pavir.7NG290200, Pavir.5NG051700, Pavir.2NG118000, Pavir.5NG473000, Pavir.9NG245700, Pavir.8KG229300, Pavir.1KG356000, Pavir.J544500, Pavir.1KG229800, Pavir.3KG296600, Pavir.2NG252800,
Pavir.9NG235000, Pavir.J753600, Pavir.7NG365800, Pavir.2KG270600, Pavir.3KG514300, Pavir.8NG093700, Pavir.1NG353800, Pavir.8KG170100, Pavir.6KG226700, Pavir.1KG162900, Pavir.9KG021500, Pavir.5KG061600, Pavir.4KG165000, Pavir.6KG050200, Pavir.9KG275600, Pavir.4KG050500, Pavir.9NG208800, Pavir.6KG150100, Pavir.9KG051200, Pavir.2KG172300, Pavir.9KG079900, Pavir.3KG245500, Pavir.6KG111600, Pavir.5NG154200, Pavir.2NG149100,
Pavir.8KG143800, Pavir.3NG328600, Pavir.8KG003300, Pavir.8KG243200, Pavir.9KG215700, Pavir.3KG570700, Pavir.6KG000600, Pavir.3KG186300, Pavir.5KG369600, Pavir.3NG219400, Pavir.8NG004800, Pavir.7NG219600, Pavir.8KG008000, Pavir.3NG141900, Pavir.1NG369300, Pavir.1KG141200, Pavir.9KG451300, Pavir.9NG581200, Pavir.8KG363200, Pavir.J287800, Pavir.2NG500900, Pavir.1KG237500, Pavir.9KG010300, Pavir.8KG156200, Pavir.8NG076000,
Pavir.7KG314000, Pavir.5KG006000, Pavir.5NG321000, Pavir.4KG388400, Pavir.8KG342500, Pavir.4KG050600, Pavir.7KG040000, Pavir.2KG063600, Pavir.5NG177700, Pavir.J612500, Pavir.7KG093500, Pavir.7NG232800, Pavir.2NG341300, Pavir.2KG226300, Pavir.5KG402300, Pavir.7KG345400, Pavir.9KG148700, Pavir.1KG527000, Pavir.1KG012400, Pavir.5KG155600, Pavir.9NG670100, Pavir.J740800, Pavir.J675600, Pavir.6KG058300, Pavir.7NG201000,
Pavir.6NG235600, Pavir.4NG013400, Pavir.2KG448300, Pavir.7NG271800, Pavir.8KG379300, Pavir.9NG832900, Pavir.5NG225000, Pavir.9KG028000, Pavir.7NG191100, Pavir.1KG269800, Pavir.4KG242700, Pavir.7KG172600, Pavir.9NG036900, Pavir.1KG222500, Pavir.3NG295700, Pavir.5NG459500, Pavir.6NG359500, Pavir.2KG513300, Pavir.7NG168900, Pavir.J292500, Pavir.3KG143700, Pavir.3KG230200, Pavir.2NG524400, Pavir.8NG273300, Pavir.7NG055400,
Pavir.3KG181300, Pavir.J754700, Pavir.9NG497300, Pavir.5KG388400, Pavir.5KG416200, Pavir.6KG211000, Pavir.9KG019500, Pavir.5NG629800, Pavir.4KG299400, Pavir.3NG158700, Pavir.9KG265300, Pavir.7KG021100, Pavir.2NG162600, Pavir.J616500, Pavir.5NG089400, Pavir.4NG131800, Pavir.9NG732900, Pavir.9NG530400, Pavir.6NG322400, Pavir.1NG282800, Pavir.4NG248400, Pavir.J125600, Pavir.4KG211300, Pavir.1NG222600, Pavir.6KG083800,
Pavir.4NG126000, Pavir.1KG325800, Pavir.1KG085500, Pavir.9NG290800, Pavir.J323700, Pavir.8KG054400, Pavir.1KG039100, Pavir.9NG849300, Pavir.9NG432100, Pavir.1NG439700, Pavir.5KG031900, Pavir.3KG202700, Pavir.5KG317500, Pavir.2NG497600, Pavir.9NG605700, Pavir.3KG062800, Pavir.9KG554600, Pavir.1NG475200, Pavir.3NG181500, Pavir.1KG137800, Pavir.4KG220500, Pavir.2NG444200, Pavir.7NG275900, Pavir.4KG022200, Pavir.5NG599900,
Pavir.2KG394400, Pavir.7KG183400, Pavir.8KG273800, Pavir.4NG004800, Pavir.5KG477300, Pavir.6NG059200, Pavir.2KG258000, Pavir.5NG149300, Pavir.8KG129600, Pavir.6KG247800, Pavir.3KG492700, Pavir.5NG311500, Pavir.1KG156600, Pavir.9NG349200, Pavir.1NG262700, Pavir.8KG029000, Pavir.7KG390400, Pavir.7NG182400, Pavir.6NG354200, Pavir.6NG024500, Pavir.9KG143900, Pavir.2KG133700, Pavir.6NG058900, Pavir.2NG612700, Pavir.7NG042500,
Pavir.2NG293800, Pavir.8KG338800, Pavir.8KG257600, Pavir.3KG566600, Pavir.1NG544400, Pavir.4KG141800, Pavir.5KG074100, Pavir.8KG353700, Pavir.7NG132400, Pavir.8KG094700, Pavir.9NG348700, Pavir.3KG223300, Pavir.7KG302000, Pavir.7NG139500, Pavir.9KG121900, Pavir.7NG279900, Pavir.9KG654900, Pavir.1KG137300, Pavir.6NG250800, Pavir.1NG110500, Pavir.J177200, Pavir.7KG227800, Pavir.1KG003500, Pavir.7NG327100, Pavir.2KG319500,
Pavir.2KG316100, Pavir.J489700, Pavir.5KG425000, Pavir.1NG490800, Pavir.2NG348000, Pavir.5NG503600, Pavir.5KG455100, Pavir.8NG026300, Pavir.4KG131000, Pavir.5NG614800, Pavir.3KG087400, Pavir.8KG251900, Pavir.9NG207600, Pavir.5NG502000, Pavir.8NG005300, Pavir.2NG098900, Pavir.1KG175900, Pavir.8KG379400, Pavir.5NG294100, Pavir.9NG368400, Pavir.9NG534700, Pavir.7NG250700, Pavir.1NG000400, Pavir.7KG238200, Pavir.9KG410300,
Pavir.4NG179000, Pavir.5NG535300, Pavir.7NG290800, Pavir.8KG355000, Pavir.5NG456200, Pavir.8KG210400, Pavir.3KG456600, Pavir.9KG293400, Pavir.8NG260400, Pavir.8NG084900, Pavir.7NG183000, Pavir.5NG095200, Pavir.5NG134500, Pavir.2NG472400, Pavir.3NG124300, Pavir.2KG206700, Pavir.9KG396100, Pavir.7KG116300, Pavir.9KG339300, Pavir.3KG533500, Pavir.5KG690500, Pavir.4NG043500, Pavir.1NG149000, Pavir.5KG269100, Pavir.1NG425800,
Pavir.1KG392600, Pavir.2NG518200, Pavir.6KG315300, Pavir.5NG060900, Pavir.9NG391400, Pavir.7KG270800, Pavir.7KG361800, Pavir.9KG097400, Pavir.9KG546500, Pavir.9NG418500, Pavir.5NG148900, Pavir.2NG249200, Pavir.J546000, Pavir.J649300, Pavir.7NG213200, Pavir.3KG255400, Pavir.2NG153300, Pavir.3KG152700, Pavir.2NG250100, Pavir.6NG072400, Pavir.9NG445900, Pavir.7NG176700, Pavir.4KG253600, Pavir.5KG365900, Pavir.3KG225800
